# Pyruvate metabolism - Kosakonia radicincitans
KEGG pathway krd00620
Organism: Kosakonia radicincitans (Prokaryotes > Bacteria > Enterobacteria > Kosakonia)
Genes are placed on KEGG's reference pathway by orthology. The organism may not use every step.
Class: Metabolism > Carbohydrate metabolism

Pyruvate oxidation, pyruvate => acetyl-CoA (module M00307, complete in this genome)
1) Pyruvate + Thiamin diphosphate => 2-(alpha-Hydroxyethyl)thiamine diphosphate. Pyruvate + Thiamin diphosphate <=> 2-(alpha-Hydroxyethyl)thiamine diphosphate + CO2 (R00014, EC 1.2.4.1). Catalysed by pyruvate dehydrogenase E1 component: aceE (A3780_02840).
2) 2-(alpha-Hydroxyethyl)thiamine diphosphate + Enzyme N6-(lipoyl)lysine <=> [Dihydrolipoyllysine-residue acetyltransferase] S-acetyldihydrolipoyllysine + Thiamin diphosphate (R03270, EC 1.2.4.1). Catalysed by pyruvate dehydrogenase E1 component: aceE.
3) [Dihydrolipoyllysine-residue acetyltransferase] S-acetyldihydrolipoyllysine <=> Acetyl-CoA + Enzyme N6-(dihydrolipoyl)lysine. Acetyl-CoA + Enzyme N6-(dihydrolipoyl)lysine <=> CoA + [Dihydrolipoyllysine-residue acetyltransferase] S-acetyldihydrolipoyllysine (R02569, EC 2.3.1.12). Catalysed by pyruvate dehydrogenase E2 component (dihydrolipoyllysine-residue acetyltransferase): aceF (A3780_02845).
- Alternative to steps 1-3: Pyruvate => Acetyl-CoA. Pyruvate + CoA + NAD+ <=> Acetyl-CoA + CO2 + NADH + H+ (R00209, EC 1.2.1.104). Catalysed by pyruvate dehydrogenase E1 component: aceE; dihydrolipoyl dehydrogenase: A3780_02850; pyruvate dehydrogenase E2 component (dihydrolipoyllysine-residue acetyltransferase): aceF. Alternatively: 2 Reduced ferredoxin + Acetyl-CoA + CO2 + 2 H+ <=> 2 Oxidized ferredoxin + Pyruvate + CoA (R01196, EC 1.2.7.1). Catalysed by pyruvate-ferredoxin/flavodoxin oxidoreductase: A3780_10735, A3780_11995. Alternatively: Pyruvate + CoA + Oxidized flavodoxin <=> Acetyl-CoA + CO2 + Reduced flavodoxin (R10866, EC 1.2.8.1). Catalysed by pyruvate-ferredoxin/flavodoxin oxidoreductase: A3780_10735, A3780_11995.
4) Enzyme N6-(dihydrolipoyl)lysine <=> Enzyme N6-(lipoyl)lysine. Enzyme N6-(dihydrolipoyl)lysine + NAD+ <=> Enzyme N6-(lipoyl)lysine + NADH + H+ (R07618, EC 1.8.1.4). Catalysed by dihydrolipoyl dehydrogenase: A3780_02850.

Phosphate acetyltransferase-acetate kinase pathway, acetyl-CoA => acetate (module M00579, complete in this genome)
1) Acetyl-CoA <=> Acetyl phosphate. Acetyl-CoA + Orthophosphate <=> CoA + Acetyl phosphate (R00230, EC 2.3.1.8). Catalysed by phosphate acetyltransferase: A3780_15955.
2) Acetyl phosphate <=> Acetate. ATP + Acetate <=> ADP + Acetyl phosphate (R00315, EC 2.7.2.1). Catalysed by acetate kinase: A3780_15950.

CAM (Crassulacean acid metabolism), dark (module M00168, complete in this genome)
1) Phosphoenolpyruvate + CO2 => Oxaloacetate. Orthophosphate + Oxaloacetate <=> H2O + Phosphoenolpyruvate + CO2 (R00345, EC 4.1.1.31). Catalysed by phosphoenolpyruvate carboxylase: A3780_25345.
2) Oxaloacetate <=> (S)-Malate. (S)-Malate + NAD+ <=> Oxaloacetate + NADH + H+ (R00342, EC 1.1.1.37). Catalysed by malate dehydrogenase: A3780_22255.

Further reactions
- (S)-Malate <=> Pyruvate + CO2. (S)-Malate + NADP+ <=> Pyruvate + CO2 + NADPH + H+ (R00216, EC 1.1.1.40). Catalysed by malate dehydrogenase (oxaloacetate-decarboxylating)(NADP+): A3780_16825.
- Pyruvate <=> Phosphoenolpyruvate. ATP + Pyruvate + H2O <=> AMP + Phosphoenolpyruvate + Orthophosphate (R00199, EC 2.7.9.2). Catalysed by pyruvate, water dikinase: A3780_09540.
- Phosphoenolpyruvate => Pyruvate. ATP + Pyruvate <=> ADP + Phosphoenolpyruvate (R00200, EC 2.7.1.40). Catalysed by pyruvate kinase: A3780_09680, A3780_13770.
- Acetyl phosphate => Acetate. Acetyl phosphate + H2O <=> Acetate + Orthophosphate (R00317, EC 3.6.1.7). Catalysed by acylphosphatase: A3780_08035.
- Acetyl-CoA + Formate <=> Pyruvate. Acetyl-CoA + Formate <=> CoA + Pyruvate (R00212, EC 2.3.1.54). Catalysed by formate C-acetyltransferase: A3780_07760.
- Acetate <=> Acetyl adenylate. ATP + Acetate <=> Diphosphate + Acetyl adenylate (R00316, EC 6.2.1.1). Catalysed by acetyl-CoA synthetase: A3780_00300.
- Acetyl adenylate <=> Acetyl-CoA. Acetyl adenylate + CoA <=> AMP + Acetyl-CoA (R00236, EC 6.2.1.1). Catalysed by acetyl-CoA synthetase: A3780_00300.
- Acetyl-CoA => Acetoacetyl-CoA. 2 Acetyl-CoA <=> CoA + Acetoacetyl-CoA (R00238, EC 2.3.1.9). Catalysed by acetyl-CoA C-acetyltransferase: A3780_19590, A3780_24490.
- Acetyl-CoA => (R)-2-Hydroxybutane-1,2,4-tricarboxylate. Acetyl-CoA + H2O + 2-Oxoglutarate <=> (R)-2-Hydroxybutane-1,2,4-tricarboxylate + CoA (R00271, EC 2.3.3.14). Catalysed by homocitrate synthase NifV: nifV (A3780_10680).
- Acetyl-CoA => (S)-Malate. (S)-Malate + CoA <=> Acetyl-CoA + H2O + Glyoxylate (R00472, EC 2.3.3.9). Catalysed by malate synthase: A3780_26065.
- (S)-Malate <=> Pyruvate. (S)-Malate + NAD+ <=> Pyruvate + CO2 + NADH + H+ (R00214, EC 1.1.1.38). Catalysed by malate dehydrogenase (oxaloacetate-decarboxylating): A3780_11185, A3780_18055.
- Pyruvate => Acetate. Pyruvate + Ubiquinone + H2O <=> Acetate + Ubiquinol + CO2 (R03145, EC 1.2.5.1). Catalysed by pyruvate dehydrogenase (quinone): A3780_07620, A3780_11070.
- Acetyl-CoA => Malonyl-CoA. ATP + Acetyl-CoA + HCO3- <=> ADP + Orthophosphate + Malonyl-CoA (R00742, EC 6.4.1.2). Catalysed by acetyl-CoA carboxylase, biotin carboxylase subunit: A3780_14480, A3780_22365; acetyl-CoA carboxylase carboxyl transferase subunit alpha: A3780_03145; acetyl-CoA carboxylase carboxyl transferase subunit beta: A3780_16070; acetyl-CoA carboxylase biotin carboxyl carrier protein: A3780_14475, A3780_22360.
- Acetyl-CoA => alpha-Isopropylmalate. alpha-Isopropylmalate + CoA <=> Acetyl-CoA + 3-Methyl-2-oxobutanoic acid + H2O (R01213, EC 2.3.3.13). Catalysed by 2-isopropylmalate synthase: A3780_02645, A3780_18405.
- Pyruvate <=> (R)-Lactate. (R)-Lactate + Quinone <=> Pyruvate + Hydroquinone (R11591, EC 1.1.5.12). Catalysed by D-lactate dehydrogenase (quinone): A3780_15390.
- (R)-Lactate <=> Pyruvate. (R)-Lactate + NAD+ <=> Pyruvate + NADH + H+ (R00704, EC 1.1.1.28). Catalysed by D-lactate dehydrogenase (quinone): A3780_15390; D-lactate dehydrogenase: A3780_11975.
- Oxaloacetate <=> Phosphoenolpyruvate. ATP + Oxaloacetate <=> ADP + Phosphoenolpyruvate + CO2 (R00341, EC 4.1.1.49). Catalysed by phosphoenolpyruvate carboxykinase (ATP): A3780_22990.
- Phosphoenolpyruvate => Pyruvate. Nucleoside triphosphate + Pyruvate <=> NDP + Phosphoenolpyruvate (R02320, EC 2.7.1.40). Catalysed by pyruvate kinase: A3780_09680, A3780_13770.
- (S)-Malate <=> Fumarate. (S)-Malate <=> Fumarate + H2O (R01082, EC 4.2.1.2). Catalysed by fumarate hydratase D: A3780_09435; fumarate hydratase, class I: A3780_09970, A3780_13210; fumarate hydratase, class II: fumC (A3780_09975).
- Fumarate => Succinate. Quinone + Succinate <=> Hydroquinone + Fumarate (R02164, EC 1.3.5.1). Catalysed by succinate dehydrogenase flavoprotein subunit: A3780_00755; succinate dehydrogenase iron-sulfur subunit: A3780_00750; succinate dehydrogenase subunit C: A3780_00745; succinate dehydrogenase subunit D: A3780_00740.
- (S)-Malate <=> Oxaloacetate. (S)-Malate + FAD <=> Oxaloacetate + FADH2 (R01257, EC 1.1.5.4). Catalysed by malate dehydrogenase (quinone): A3780_13175, A3780_15680.
- (S)-Lactate => Pyruvate. (S)-Lactate + 2 Ferricytochrome c <=> Pyruvate + 2 Ferrocytochrome c + 2 H+ (R00196, EC 1.1.2.3). Catalysed by L-lactate dehydrogenase (cytochrome): lldD (A3780_12725), lldD (A3780_24050).
- (S)-Lactate <=> Pyruvate. (S)-Lactate + NAD+ <=> Pyruvate + NADH + H+ (R00703, EC 1.1.1.27). Catalysed by L-lactate dehydrogenase: ldh (A3780_10515).
- Ethanol <=> Acetaldehyde. Ethanol + NADP+ <=> Acetaldehyde + NADPH + H+ (R00746, EC 1.1.1.2). Catalysed by alcohol/geraniol dehydrogenase (NADP+): A3780_01380; alcohol dehydrogenase (NADP+): A3780_07360, A3780_09705, A3780_10930.
- Acetaldehyde <=> Acetyl-CoA. Acetaldehyde + CoA + NAD+ <=> Acetyl-CoA + NADH + H+ (R00228, EC 1.2.1.10). Catalysed by acetaldehyde dehydrogenase / alcohol dehydrogenase: A3780_12375.
- Acetaldehyde <=> Acetate. Acetaldehyde + NAD+ + H2O <=> Acetate + NADH + H+ (R00710, EC 1.2.1.3). Catalysed by aldehyde dehydrogenase (NAD+): A3780_10625, A3780_14545.
- Acetaldehyde <=> Acetate. Acetaldehyde + NADP+ + H2O <=> Acetate + NADPH + H+ (R00711, EC 1.2.1.-). Catalysed by aldehyde dehydrogenase: A3780_13110.
- Ethanol <=> Acetaldehyde. Ethanol + NAD+ <=> Acetaldehyde + NADH + H+ (R00754, EC 1.1.1.1). Catalysed by S-(hydroxymethyl)glutathione dehydrogenase / alcohol dehydrogenase: A3780_11865; acetaldehyde dehydrogenase / alcohol dehydrogenase: A3780_12375; alcohol dehydrogenase, propanol-preferring: adhP (A3780_11200), A3780_13105; alcohol dehydrogenase: A3780_25090.
- (R)-S-Lactoylglutathione => (R)-Lactate. (R)-S-Lactoylglutathione + H2O <=> Glutathione + (R)-Lactate (R01736, EC 3.1.2.6). Catalysed by hydroxyacylglutathione hydrolase: A3780_03295, A3780_07875.
- (R)-Lactaldehyde <=> Methylglyoxal. (R)-Lactaldehyde + NAD+ <=> Methylglyoxal + NADH + H+ (R02527, EC 1.1.1.79). Catalysed by glyoxylate/hydroxypyruvate reductase: ghrA (A3780_08535), A3780_12695.
- Methylglyoxal => Pyruvate. Methylglyoxal + NAD+ + H2O <=> Pyruvate + NADH + H+ (R00203, EC 1.2.1.22). Catalysed by lactaldehyde dehydrogenase / glycolaldehyde dehydrogenase: A3780_11900.
- (S)-Lactaldehyde => (S)-Lactate. (S)-Lactaldehyde + NAD+ + H2O <=> (S)-Lactate + NADH + H+ (R01446, EC 1.2.1.22). Catalysed by lactaldehyde dehydrogenase / glycolaldehyde dehydrogenase: A3780_11900.
- (R)-S-Lactoylglutathione <=> Methylglyoxal. (R)-S-Lactoylglutathione <=> Glutathione + Methylglyoxal (R02530, EC 4.4.1.5). Catalysed by lactoylglutathione lyase: A3780_00260, A3780_09775, A3780_16455.

Other genes on the map
- A3780_23895: D-glycerate dehydrogenase [K00090; EC 1.1.1.79, 1.1.1.81, 1.1.1.215]
- A3780_13455: isomerase/hydrolase [K29029; EC 5.3.2.2]

Modules complete in this genome
- Phosphate acetyltransferase-acetate kinase pathway, acetyl-CoA => acetate (M00579)
- CAM (Crassulacean acid metabolism), dark (M00168)
- Pyruvate oxidation, pyruvate => acetyl-CoA (M00307)
